Pyrimidine degradation in Asaia bogorensis NBRC 16594

Genome GCF_001547995.1 (Alphaproteobacteria); 6 of 7 orthologous groups present.

- SsuD, Pyrimidine monooxygenase RutA (COG2141; EC 1.14.99.46): Asbog_RS02805 (WP_062164012.1, 331 aa), Asbog_RS10935 (WP_083510995.1, 486 aa), Asbog_RS10940 (WP_083510839.1, 415 aa)
- PncA, Ureidoacrylate amidohydrolase (COG1335; EC 3.5.1.110): Asbog_RS03235 (WP_062164073.1, 188 aa), Asbog_RS04960 (WP_062164291.1, 185 aa), Asbog_RS08365 (WP_062164784.1, 196 aa)
- RidA, Enamine deaminase RidA (COG0251; EC 3.5.99.10): Asbog_RS02435 (WP_062163962.1, 114 aa), Asbog_RS09215 (WP_062164914.1, 120 aa), Asbog_RS13490 (WP_023978846.1, 116 aa), Asbog_RS13915 (WP_062165557.1, 158 aa)
- NfnB, Malonic semialdehyde reductase (COG0778; EC 1.1.1.298): Asbog_RS00770 (WP_062165611.1, 196 aa), Asbog_RS01280 (WP_062165626.1, 218 aa), Asbog_RS02580 (WP_062163980.1, 281 aa), Asbog_RS06340 (WP_062164482.1, 202 aa), Asbog_RS06780 (WP_062164548.1, 202 aa)
- YdfG, 3-hydroxy acid dehydrogenase (COG4221; 1.1.1.298;EC 1.1.1.381): Asbog_RS01440 (WP_023977913.1, 242 aa), Asbog_RS01780 (WP_062163868.1, 246 aa), Asbog_RS02045 (WP_171840647.1, 250 aa)
- RutF, NADH-flavin reductase (COG1853; EC 1.5.1.42): Asbog_RS00565 (WP_062165606.1, 183 aa), Asbog_RS06225 (WP_062164464.1, 164 aa)
Not found in this genome: UraA (COG2233)
